# Basal transcription factors - Lodderomyces beijingensis
KEGG pathway lbg03022
Organism: Lodderomyces beijingensis (Eukaryotes > Fungi > Ascomycetes > Pichiomycetes)
Projected from a reference pathway through KEGG orthologs, so not all of it need apply to this organism.
Class: Genetic Information Processing > Transcription

Genes:
* LODBEIA_P50370 (92210233): (RefSeq) uncharacterized protein [K03122]
* TOA2 (92210185): (RefSeq) uncharacterized protein [K03123]
* SUA71 (92208055): (RefSeq) uncharacterized protein [K03124]
* TBP1 (92209584): (RefSeq) uncharacterized protein [K03120]
* TAF145 (92205439): (RefSeq) uncharacterized protein [K23358; EC 2.3.1.48]
* TSM1 (92209321): (RefSeq) uncharacterized protein [K03128]
* LODBEIA_P05150 (92205711): (RefSeq) uncharacterized protein [K03132]
* LODBEIA_P38400 (92209036): (RefSeq) uncharacterized protein [K14649]
* LODBEIA_P08080 (92206004): (RefSeq) uncharacterized protein [K14650]
* LODBEIA_P09390 (92206135): (RefSeq) uncharacterized protein [K03134]
* LODBEIA_P17080 (92206904): (RefSeq) uncharacterized protein [K03130]
* LODBEIA_P15430 (92206739): (RefSeq) uncharacterized protein [K03126]
* TAF60 (92208404): (RefSeq) uncharacterized protein [K03131]
* LODBEIA_P55830 (92210779): (RefSeq) uncharacterized protein [K03133]
* TAF14 (92209554): (RefSeq) uncharacterized protein [K03140]
* LODBEIA_P52570 (92210453): (RefSeq) uncharacterized protein [K03135]
* TAF19 (92211305): (RefSeq) uncharacterized protein [K03127]
* NPL3 (92206491): (RefSeq) uncharacterized protein [K14651]
* TFA1 (92205874): (RefSeq) uncharacterized protein [K03136]
* LODBEIA_P05410 (92205737): (RefSeq) uncharacterized protein [K03137]
* TFG1 (92210072): (RefSeq) uncharacterized protein [K03138]
* LODBEIA_P45120 (92209708): (RefSeq) uncharacterized protein [K03139; EC 5.6.2.-]
* LODBEIA_P52100 (92210406): (RefSeq) uncharacterized protein [K03141]
* LODBEIA_P44580 (92209654): (RefSeq) uncharacterized protein [K03142]
* LODBEIA_P42800 (92209476): (RefSeq) uncharacterized protein [K03143]
* LODBEIA_P16320 (92206828): (RefSeq) uncharacterized protein [K03144]
* LODBEIA_P09750 (92206171): (RefSeq) uncharacterized protein [K10843; EC 5.6.2.4]
* RAD3 (92210962): (RefSeq) uncharacterized protein [K10844; EC 5.6.2.3]
* LODBEIA_P14140 (92206610): (RefSeq) uncharacterized protein [K10845]
* LODBEIA_P04970 (92205693): (RefSeq) uncharacterized protein [K02202; EC 2.7.11.22, 2.7.11.23]
* LODBEIA_P00570 (92205253): (RefSeq) uncharacterized protein [K10842]
* LODBEIA_P11110 (92206307): (RefSeq) uncharacterized protein [K10842]
* LODBEIA_P12240 (92206420): (RefSeq) uncharacterized protein [K10842]
* LODBEIA_P20630 (92207259): (RefSeq) uncharacterized protein [K10842]
* LODBEIA_P31340 (92208330): (RefSeq) uncharacterized protein [K10842]
* LODBEIA_P38710 (92209067): (RefSeq) uncharacterized protein [K10842]
* LODBEIA_P46810 (92209877): (RefSeq) uncharacterized protein [K10842]
* LODBEIA_P47940 (92209990): (RefSeq) uncharacterized protein [K10842]
* LODBEIA_P57050 (92210901): (RefSeq) uncharacterized protein [K10842]
* LODBEIA_P28290 (92208025): (RefSeq) uncharacterized protein [K06634]
